FoxO signaling pathway - Rhipicephalus sanguineus (brown dog tick)
KEGG pathway rsan04068
Organism: Rhipicephalus sanguineus (brown dog tick) (Eukaryotes > Animals > other Arthropods > Chelicerates)
Derived from the reference map by orthology, which does not show that the pathway is active here.
Class: Environmental Information Processing > Signal transduction

The forkhead box O (FOXO) family of transcription factors regulates the expression of genes in cellular physiological events including apoptosis, cell-cycle control, glucose metabolism, oxidative stress resistance, and longevity. A central regulatory mechanism of FOXO proteins is phosphorylation by the serine-threonine kinase Akt/protein kinase B (Akt/PKB), downstream of phosphatidylinositol 3-kinase (PI3K), in response to insulin or several growth factors. Phosphorylation at three conserved residues results in the export of FOXO proteins from the nucleus to the cytoplasm, thereby decreasing expression of FOXO target genes. In contrast, the stress-activated c-Jun N-terminal kinase (JNK) and the energy sensing AMP-activated protein kinase (AMPK), upon oxidative and nutrient stress stimuli phosphorylate and activate FoxOs. Aside from PKB, JNK and AMPK, FOXOs are regulated by multiple players through several post-translational modifications, including phosphorylation, but also acetylation, methylation and ubiquitylation.

[Interactions and regulation (reference wiring, genes placed by orthology)]
ADP activates Lkb1.
Lkb1 activates AMPKalpha/alc by phosphorylation.
AMP activates Lkb1.
Med activates 119394073 [SMAD3]/119394076 [SMAD3].
119389368 [HOMER] indirectly activates Pi3K92E group (Pi3K92E, Pi3K21B, 119389253 [PIK3CA_B_D], 119389254 [PIK3CA_B_D]).
Pi3K92E group activates Phosphatidylinositol-3,4,5-trisphosphate.
Phosphatidylinositol-3,4,5-trisphosphate activates Pdk1.
Pdk1 activates 119396275 [IKBKA], Akt and 119407111 [SGK3] by phosphorylation.
Akt activates 119396275 [IKBKA] by phosphorylation.
119396275 [IKBKA] inhibits 119396881 [PTEN].
119396881 [PTEN] inhibits Phosphatidylinositol-3,4,5-trisphosphate by dephosphorylation.
chico activates Pi3K92E group.
Egfr activates drk.
drk activates 119373613 [SOS]/119374169 [SOS].
119373613 [SOS]/119374169 [SOS] activates Ras85D.
Ras85D activates 119395704 [BRAF].
119395704 [BRAF] activates Dsor1/119385920 [MAP2K2] by phosphorylation.
Dsor1/119385920 [MAP2K2] activates 119375236 [ERK]/119390112 [ERK] by phosphorylation.

[Genes]
Med (119393690): mothers against decapentaplegic homolog 4 isoform X1 [K04501]
119394073: mothers against decapentaplegic homolog 3 isoform X1 [K23605]
119394076: mothers against decapentaplegic homolog 3 isoform X1 [K23605]
Lkb1 (119397111): serine/threonine-protein kinase STK11 isoform X1 [K07298; EC 2.7.11.1]
AMPKalpha (119404532): 5'-AMP-activated protein kinase catalytic subunit alpha-2 [K07198; EC 2.7.11.31]
alc (119394023): 5'-AMP-activated protein kinase subunit beta-2 [K07199]
nmo (119390241): serine/threonine-protein kinase NLK isoform X2 [K04468; EC 2.7.11.24]
Skp2 (119406000): S-phase kinase-associated protein 2 isoform X1 [K03875]
119402388: E3 ubiquitin-protein ligase Mdm2 isoform X1 [K06643; EC 2.3.2.27]
nej (119382568): histone lysine acetyltransferase CREBBP isoform X1 [K04498; EC 2.3.1.48]
Sirt1 (119397902): NAD-dependent protein deacetylase sirtuin-1 isoform X1 [K11411; EC 2.3.1.286]
Usp7 (119400020): ubiquitin carboxyl-terminal hydrolase 7 isoform X1 [K11838; EC 3.4.19.12]
bsk (119406104): stress-activated protein kinase JNK [K04440; EC 2.7.11.24]
119402425: insulin isoform X1 [K04526]
119403983: insulin isoform X1 [K04526]
chico (119396415): insulin receptor substrate 1 isoform X7 [K07187]
119389253: phosphatidylinositol 4,5-bisphosphate 3-kinase catalytic subunit alpha isoform [K00922; EC 2.7.1.153]
119389254: LOW QUALITY PROTEIN: phosphatidylinositol 4,5-bisphosphate 3-kinase catalytic subunit alpha isoform-like [K00922; EC 2.7.1.153]
Pi3K92E (119390614): phosphatidylinositol 4,5-bisphosphate 3-kinase catalytic subunit beta isoform [K00922; EC 2.7.1.153]
Pi3K21B (119404584): phosphatidylinositol 3-kinase regulatory subunit alpha isoform X1 [K02649]
Pdk1 (119400031): 3-phosphoinositide-dependent protein kinase 1 isoform X1 [K06276; EC 2.7.11.1]
119396275: inhibitor of nuclear factor kappa-B kinase subunit alpha [K04467; EC 2.7.11.10]
119396881: phosphatidylinositol 3,4,5-trisphosphate 3-phosphatase and dual-specificity protein phosphatase PTEN [K01110; EC 3.1.3.16, 3.1.3.48, 3.1.3.67]
Akt (119401373): RAC-beta serine/threonine-protein kinase [K04456; EC 2.7.11.1]
119407111: serine/threonine-protein kinase Sgk2 isoform X1 [K13304; EC 2.7.11.1]
119389368: homer protein homolog 2 [K15010]
119399929: casein kinase I [K08960; EC 2.7.11.1]
Egfr (119387318): epidermal growth factor receptor isoform X2 [K04361; EC 2.7.10.1]
drk (119399711): growth factor receptor-bound protein 2 isoform X1 [K04364]
119373613: son of sevenless homolog 1 isoform X1 [K03099]
119374169: son of sevenless homolog 1 [K03099]
Ras85D (119404019): GTPase HRas [K07827]
119395704: serine/threonine-protein kinase A-Raf isoform X1 [K04365; EC 2.7.11.1]
Dsor1 (119387467): dual specificity mitogen-activated protein kinase kinase 1 [K04368; EC 2.7.12.2]
119385920: dual specificity mitogen-activated protein kinase kinase 1-like [K04369; EC 2.7.12.2]
119375236: mitogen-activated protein kinase 1 [K04371; EC 2.7.11.24]
119390112: mitogen-activated protein kinase 1 [K04371; EC 2.7.11.24]
119378333: mitogen-activated protein kinase 14A [K04441; EC 2.7.11.24]
119373849: cyclin-dependent kinase 2 [K02206; EC 2.7.11.22]
119384093: protein arginine N-methyltransferase 1 isoform X1 [K11434; EC 2.1.1.319]
CycB (119395900): G2/mitotic-specific cyclin-B [K21770]
CycB3 (119386989): G2/mitotic-specific cyclin-B3 [K21771]
119385883: serine/threonine-protein kinase PLK1-like [K06631; EC 2.7.11.21]
119385885: LOW QUALITY PROTEIN: serine/threonine-protein kinase PLK1-like [K06631; EC 2.7.11.21]
119404968: serine/threonine-protein kinase PLK1 isoform X1 [K06631; EC 2.7.11.21]
119404721: serine/threonine-protein kinase PLK2 [K08862; EC 2.7.11.21]
SAK (119383270): serine/threonine-protein kinase PLK4 [K08863; EC 2.7.11.21]
BNIP3 (119399532): BCL2/adenovirus E1B 19 kDa protein-interacting protein 3 [K15464]
Atg12 (119400123): autophagy protein 12-like [K08336]
119389859: gamma-aminobutyric acid receptor-associated protein [K08341]
119404343: gamma-aminobutyric acid receptor-associated protein-like 2 [K08341]
119401762: catalase isoform X1 [K03781; EC 1.11.1.6]
Sod2 (119395673): superoxide dismutase [Mn], mitochondrial [K04564; EC 1.15.1.1]
119397205: serine-protein kinase ATM-like [K04728; EC 2.7.11.1]
119372366: phosphoenolpyruvate carboxykinase, cytosolic [GTP] isoform X1 [K01596; EC 4.1.1.32]
119381595: phosphoenolpyruvate carboxykinase, cytosolic [GTP] [K01596; EC 4.1.1.32]
119374043: glucose-6-phosphatase 3 [K01084; EC 3.1.3.9]
119393677: glucose-6-phosphatase 2 [K01084; EC 3.1.3.9]
119405033: Krueppel-like factor 2 [K17845]
119407105: F-box only protein 25 [K10305]
